Organism: Candidatus Melainabacteria bacterium MEL.A1, genome GCA_001765415.1 (Other_Bacteria); 8 of 9 orthologous groups of one pathway present.

- LpxA, Acyl-[acyl carrier protein]--UDP-N-acetylglucosamine O-acyltransferase (COG1043; EC 2.3.1.129): BHV42_06460 (AOR38875.1, 266 aa)
  a (3R)-hydroxyacyl-[ACP] + UDP-N-acetyl-alpha-D-glucosamine = a UDP-3-O-[(3R)-3-hydroxyacyl]-N-acetyl-alpha-D-glucosamine + holo-[ACP]
- LpxC, UDP-3-O-acyl-N-acetylglucosamine deacetylase (COG0774; EC 3.5.1.108): BHV42_06475 (AOR38878.1, 310 aa)
  a UDP-3-O-[(3R)-3-hydroxyacyl]-N-acetyl-alpha-D-glucosamine + H2O = a UDP-3-O-[(3R)-3-hydroxyacyl]-alpha-D-glucosamine + acetate
- LpxD, UDP-3-O-[3-hydroxymyristoyl] glucosamine N-acyltransferase (COG1044; EC 2.3.1.191): BHV42_06480 (AOR38879.1, 364 aa)
  a UDP-3-O-[(3R)-3-hydroxyacyl]-alpha-D-glucosamine + a (3R)-hydroxyacyl-[ACP] = a UDP-2-N,3-O-bis[(3R)-3-hydroxyacyl]-alpha-D-glucosamine + holo-[ACP] + H(+)
- LpxB, Lipid A disaccharide synthetase (COG0763; EC 2.4.1.182): BHV42_08905 (AOR39331.1, 374 aa)
  a lipid X + a UDP-2-N,3-O-bis[(3R)-3-hydroxyacyl]-alpha-D-glucosamine = a lipid A disaccharide + UDP + H(+)
- LpxK, Tetraacyldisaccharide-1-P 4'-kinase (Lipid A 4'-kinase) (COG1663; EC 2.7.1.130): BHV42_02145 (AOR38064.1, 336 aa)
  a lipid A disaccharide + ATP = a lipid IVA + ADP + H(+)
- KdsA, 3-deoxy-D-manno-octulosonic acid (KDO) 8-phosphate synthase (COG2877; EC 2.5.1.55): BHV42_07795 (AOR39122.1, 273 aa)
  D-arabinose 5-phosphate + phosphoenolpyruvate + H2O = 3-deoxy-alpha-D-manno-2-octulosonate-8-phosphate + phosphate
- KdsB, CMP-2-keto-3-deoxyoctulosonic acid synthetase (COG1212; EC 2.7.7.38): BHV42_00605 (AOR37784.1, 243 aa)
  3-deoxy-alpha-D-manno-oct-2-ulosonate + CTP = CMP-3-deoxy-beta-D-manno-octulosonate + diphosphate
- KdtA, 3-deoxy-D-manno-octulosonic-acid transferase (COG1519; EC 2.4.99.12;EC 2.4.99.13): BHV42_02795 (AOR38189.1, 411 aa)
  a lipid IVA + CMP-3-deoxy-beta-D-manno-octulosonate = an alpha-Kdo-(2->6)-lipid IVA + CMP + H(+); an alpha-Kdo-(2->6)-lipid IVA + CMP-3-deoxy-beta-D-manno-octulosonate = an alpha-Kdo-(2->4)-alpha-Kdo-(2->6)-lipid IVA + CMP + H(+)
Not found in this genome: LpxP (COG1560)

Pathway or system: Lipid A biosynthesis.
